# Atl1
Organism: Mus musculus (translated from human by orthology)
Identifier: Q8BH66
Protein name: Atlastin-1

Regulation collected from pathway and interaction resources:
Creb1 (Cyclic AMP-responsive element-binding protein 1) activates Atl1 [SPIKE; PMID 20864035]
Signalling regulators without a cited paper, each acts on Atl1: Map4k4 [PhosphoPoint]
Foxp3 (Forkhead box protein P3) regulates transcription of Atl1 [HTRIdb; PMID 20554955]
Tp73 (Tumor protein p73) regulates transcription of Atl1 [HTRIdb; PMID 21245298]
Binding partners, no direction known: Atl1 [DIP, HINT, IntAct, Lit-BM-17; PMID 21220294, 21368113, 22802620, 23334294, 29180453, 34808209]